tRNA modification in the nucleus and cytosol

Organism: Sus scrofa
Source: Reactome R-SSC-6782315; GO: tRNA modification (GO:0006400)

Inferred computationally, by protein orthology, from the curated human pathway; names of forms and residue numbers follow that pathway's proteins.

Part of: tRNA processing

References, PMID: 25692999, 24581449, 23139145, 24898039, 24315934, 25780173, 25304425, 24490730

Steps:

Step 1: queuosine 5'-phosphate + H2O => queuine + D-ribose 5-phosphate
H2O + queuosine 5'-phosphate => R5P + base Q
Compartment: cytosol
Catalysed by: QNG1, hydrolase activity (EC 3)
Where:
  R5P = D-ribofuranose 5-phosphate(2-)
  base Q = queuine
References, PMID: 25884661, 36610787

Participating genes (1): QNG1